Clusters of the STRING functional association network
Organism: Bacillus inaquosorum

Mixed, incl. Antiporter activity, and Carbon utilization: AMA50908.1, AMA50909.1, AMA50910.1, AMA50911.1, AMA50912.1, AMA51690.1, AMA53194.1, AMA53570.1, AMA53587.1, AMA53670.1, AMA53671.1, AMA53672.1, AMA53673.1, AMA53674.1, AMA53675.1, AMA53676.1, AMA53677.1, AN935_17440, AMA54783.1
Mixed, incl. Carbon utilization, and Formate transport: AMA50908.1, AMA50909.1, AMA50910.1, AMA50911.1, AMA50912.1, AMA53194.1, AMA53570.1, AMA53587.1, AN935_17440, AMA54783.1
Mixed, incl. Na+-translocating membrane potential-generating system MpsC, and NADH-Ubiquinone oxidoreductase (complex I), chain 5 N-terminus: AMA50908.1, AMA50909.1, AMA50910.1, AMA50911.1, AMA50912.1
Acetoin biosynthetic process, and Zinc-binding dehydrogenase: AMA50885.1, bdhA, budA, AMA54104.1, alsR, AMA54501.1
Sodium:proton antiporter activity, and Antiporter activity: AMA53672.1, AMA53673.1, AMA53674.1, AMA53675.1, AMA53676.1, AMA53677.1
Mixed, incl. Aerobic electron transport chain, and NADH oxidation: AMA51020.1, AMA51915.1, AMA51916.1, AMA53589.1, AMA53590.1, AMA53718.1, AMA53728.1, AMA54312.1, nnrD, AMA54380.1, AMA54381.1, AMA54382.1, AMA54383.1
Cytochrome complex, and Oligopeptide transmembrane transport: AMA53589.1, AMA53590.1, AMA54380.1, AMA54381.1, AMA54382.1, AMA54383.1
Mixed, incl. Iron ion homeostasis, and TAT protein transport complex: AMA50888.1, AMA50889.1, AMA50890.1, AMA50891.1, AMA50892.1, tatA, tatC, AMA51098.1, AMA51099.1, AMA51100.1, AMA51101.1, AMA51140.1, AMA51141.1, AMA51303.1, rex, tatA-2, tatC-2, fecE, fecD, AMA51451.1, AMA51452.1, AMA51538.1, AMA51539.1, AMA51540.1, AMA51541.1, AMA51542.1, AMA51728.1, AMA52108.1, AMA52109.1, AMA52110.1, tatA-3, AMA53704.1, AMA53705.1, entE, AMA53707.1, AMA53708.1, AMA53709.1, AMA53801.1, AMA53822.1, AMA53823.1, btuC, AMA53825.1, fecE-2, AMA53838.1, AMA53839.1, AMA53840.1, AMA54768.1, AMA53841.1, AMA53842.1, ung, AMA54307.1, AMA54331.1, AMA54332.1, AMA54333.1, AMA54334.1, AMA54476.1
Iron ion homeostasis, and TAT protein transport complex: AMA50888.1, AMA50889.1, AMA50890.1, AMA50891.1, AMA50892.1, tatA, tatC, AMA51098.1, AMA51099.1, AMA51100.1, AMA51101.1, AMA51303.1, rex, tatA-2, tatC-2, fecE, fecD, AMA51451.1, AMA51452.1, AMA51538.1, AMA51539.1, AMA51540.1, AMA51728.1, AMA52108.1, AMA52109.1, AMA52110.1, tatA-3, AMA53704.1, AMA53705.1, entE, AMA53707.1, AMA53708.1, AMA53709.1, AMA53801.1, AMA53822.1, AMA53823.1, btuC, AMA53825.1, fecE-2, AMA53838.1, AMA53839.1, AMA53840.1, AMA54331.1, AMA54332.1, AMA54333.1, AMA54334.1, AMA54476.1
Iron ion homeostasis, and Biosynthesis of siderophore group nonribosomal peptides: AMA50888.1, AMA50889.1, AMA50890.1, AMA50891.1, AMA50892.1, AMA51098.1, AMA51099.1, AMA51100.1, AMA51101.1, fecE, fecD, AMA51451.1, AMA51452.1, AMA51538.1, AMA51539.1, AMA51540.1, AMA51728.1, AMA52108.1, AMA52109.1, AMA52110.1, AMA53704.1, AMA53705.1, entE, AMA53707.1, AMA53708.1, AMA53709.1, AMA53801.1, AMA53822.1, AMA53823.1, btuC, AMA53825.1, fecE-2, AMA53838.1, AMA53839.1, AMA53840.1, AMA54476.1
Iron ion homeostasis: AMA51098.1, AMA51099.1, AMA51100.1, AMA51101.1, fecE, fecD, AMA51451.1, AMA51452.1, AMA51538.1, AMA51539.1, AMA51540.1, AMA51728.1, AMA53801.1, fecE-2, AMA53838.1, AMA53839.1, AMA53840.1, AMA54476.1
Siderophore-dependent iron import into cell, and Periplasmic binding protein: fecE, fecD, AMA51451.1, AMA51452.1, AMA51538.1, AMA51539.1, AMA51540.1, AMA53801.1, fecE-2, AMA53838.1, AMA53839.1, AMA53840.1, AMA54476.1
Siderophore-dependent iron import into cell, and ABC transporter periplasmic binding domain: fecE-2, AMA53838.1, AMA53839.1, AMA53840.1, AMA54476.1
ABC transporter periplasmic binding domain, and ABC transporter, permease protein, BtuC-like: AMA51098.1, AMA51099.1, AMA51100.1, AMA51101.1, AMA51728.1
Mixed, incl. Biosynthesis of siderophore group nonribosomal peptides, and Flavodoxin, short chain: AMA50888.1, AMA50889.1, AMA50890.1, AMA50891.1, AMA50892.1, AMA52108.1, AMA52109.1, AMA52110.1, AMA53704.1, AMA53705.1, entE, AMA53707.1, AMA53708.1, AMA53709.1
Biosynthesis of siderophore group nonribosomal peptides: AMA53704.1, AMA53705.1, entE, AMA53707.1, AMA53708.1
ABC transporter periplasmic binding domain, and Putative esterase: AMA50888.1, AMA50889.1, AMA50890.1, AMA50891.1, AMA50892.1
TAT protein transport complex, and Iron ion transmembrane transport: tatA, tatC, AMA51303.1, rex, tatA-2, tatC-2, tatA-3, AMA54331.1, AMA54332.1, AMA54333.1, AMA54334.1
TAT protein transport complex: tatA, tatC, tatA-2, tatC-2, tatA-3
Putative inner membrane exporter, YdcZ , and Phenazine biosynthesis-like protein: AMA51541.1, AMA51542.1, AMA54768.1, AMA53841.1, AMA53842.1
Aspartate family amino acid biosynthetic process, and Cysteine biosynthetic process from serine: metG, cysK, AN935_00475, cysS, mrnC, rlmB, rae1, mmuM, AMA51097.1, AMA51788.1, AMA54677.1, AMA51880.1, metE, mtnA, mtnK, AMA52049.1, AMA52050.1, mtnW, mtnX, mtnB, mtnD, AMA52094.1, dapD, AMA52112.1, asd, dapG, dapA, dapB, lysA, AMA53199.1, AMA53200.1, mtnN, AMA53372.1, cysK-2, AMA53518.1, metK, luxS, AMA53655.1, dapF, thrB, AMA54760.1, AMA53733.1, AN935_19725
Aspartate family amino acid biosynthetic process, and Cysteine synthase activity: metG, mmuM, AMA51097.1, AMA51788.1, AMA54677.1, AMA51880.1, metE, mtnA, mtnK, AMA52049.1, AMA52050.1, mtnW, mtnX, mtnB, mtnD, AMA52094.1, dapD, AMA52112.1, asd, dapG, dapA, dapB, lysA, AMA53199.1, AMA53200.1, mtnN, AMA53372.1, cysK-2, AMA53518.1, metK, luxS, AMA53655.1, dapF, thrB, AMA54760.1, AMA53733.1, AN935_19725
Mostly uncharacterized, incl. Glyoxalase-like domain, and Fur-regulated basic protein A: AMA50913.1, AMA50914.1, fbpB, AMA51171.1, AMA51172.1, AMA51203.1, AMA52071.1, AMA52916.1, AMA52917.1, mce, AMA52918.1, AMA54789.1
Mixed, incl. Cation efflux family, and EamA domain: AMA50913.1, AMA50914.1, AMA51172.1, AMA51203.1, AMA52071.1, AMA54789.1
Methionine biosynthetic process, and Cysteine synthase activity: metG, mmuM, AMA51788.1, AMA54677.1, AMA51880.1, metE, mtnA, mtnK, AMA52049.1, AMA52050.1, mtnW, mtnX, mtnB, mtnD, AMA53199.1, AMA53200.1, mtnN, cysK-2, metK, luxS, AMA53655.1, AN935_19725
Carbon-sulfur lyase activity, and S-methyltransferase activity: metG, mmuM, AMA51788.1, AMA54677.1, AMA51880.1, metE, AMA53199.1, AMA53200.1, mtnN, cysK-2, metK, luxS, AMA53655.1, AN935_19725
Mixed, incl. Zinc ion transport, and Response to metal ion: AMA50999.1, AMA51000.1, AMA51001.1, folE2, AMA51048.1, AMA51049.1, AMA51050.1, mntH, AMA51253.1, AN935_03235, AMA51906.1, AMA54685.1, mntR, AMA53035.1, AMA53155.1, AMA53592.1, AMA54755.1, AMA53593.1, AMA53594.1, mntP, AN935_19920, AMA54568.1
Mixed, incl. Zinc ion transport, and Response to zinc ion: AMA50999.1, AMA51000.1, AMA51001.1, folE2, AMA51048.1, AMA51049.1, AMA51050.1, AMA51906.1, AMA53035.1, AMA53155.1, AMA53592.1, AMA54755.1, AMA53593.1, AMA53594.1
Zinc ion transport, and Response to zinc ion: AMA50999.1, AMA51000.1, AMA51001.1, AMA53155.1, AMA53592.1, AMA54755.1, AMA53593.1, AMA53594.1
Transsulfuration, and Cysteine synthase activity: AMA54677.1, AMA51880.1, AMA53199.1, AMA53200.1, cysK-2, AMA53655.1
Mixed, incl. GTP cyclohydrolase I activity, and Cell pole: folE2, AMA51048.1, AMA51049.1, AMA51050.1, AMA51906.1
Mixed, incl. Cation efflux family, and Manganese ion transport: mntH, AMA51253.1, AN935_03235, mntR, mntP, AN935_19920, AMA54568.1
Mixed, incl. Helix_turn_helix multiple antibiotic resistance protein, and Homeobox-like domain superfamily: AMA54637.1, AMA50934.1, AMA50935.1, AMA51028.1, AMA51247.1, AMA54647.1, AMA51426.1, AMA51427.1, AMA51536.1, AMA51745.1, AMA51746.1, mhqR, AMA52090.1, AMA52117.1, AMA52571.1, AMA52573.1, AMA52609.1, AMA52610.1, AMA52611.1, AMA52612.1, AMA52613.1, AMA52614.1, AMA52615.1, AMA52616.1, AMA53190.1, AMA53191.1, AMA53192.1, AMA53526.1, AN935_16405, AMA54350.1, AMA54794.1, AMA54508.1, AMA54509.1, AMA54511.1
Mixed, incl. Cupin 2, conserved barrel, and Antibiotic catabolic process: AMA51028.1, AMA52090.1, AMA52117.1, AMA52571.1, AMA52573.1, AMA52609.1, AMA52610.1, AMA52611.1, AMA52612.1, AMA52613.1, AMA52614.1, AMA52615.1, AMA52616.1, AMA53526.1, AMA54794.1, AMA54508.1, AMA54509.1, AMA54511.1
Mixed, incl. Peptidyl-alanine modification, and tRNA-binding domain: AMA52117.1, AMA52609.1, AMA52610.1, AMA52611.1, AMA52612.1, AMA52613.1, AMA52614.1, AMA52615.1, AMA52616.1, AMA53526.1
Mixed, incl. Peptidyl-alanine modification, and tRNA-binding domain: AMA52609.1, AMA52610.1, AMA52611.1, AMA52612.1, AMA52613.1
Mixed, incl. Antibiotic catabolic process, and Protein of unknown function (DUF418): AMA51028.1, AMA52090.1, AMA52571.1, AMA52573.1, AMA54794.1, AMA54508.1, AMA54509.1, AMA54511.1
Mixed, incl. Helix_turn_helix multiple antibiotic resistance protein, and FAD binding: AMA54637.1, AMA50934.1, AMA50935.1, AMA51247.1, AMA54647.1, AMA51426.1, AMA51427.1, AMA51536.1, AMA51745.1, AMA51746.1, mhqR, AMA53190.1, AMA53191.1, AMA53192.1, AN935_16405, AMA54350.1
Helix_turn_helix multiple antibiotic resistance protein, and Fatty acid binding: AMA51426.1, AMA51427.1, AMA51536.1, AMA51745.1, AMA51746.1, mhqR, AMA53190.1, AMA53191.1, AMA53192.1, AMA54350.1
Mixed, incl. Fatty acid binding, and Methyltransferase domain: AMA51745.1, AMA51746.1, AMA53190.1, AMA53191.1, AMA53192.1
